Organism: Asparagus officinalis
Source: MapMan bin assignment (PLAZA 5.0)

Genes assigned to this bin (1):
- evm.TU.AsparagusV1_03.2265.V1.1

MapMan bin: Vesicle trafficking > post-Golgi trafficking > vesicle tethering > HOPS/CORVET tethering complexes > component VPS11
Identifier: 22.3.4.9.1
Parent bin: Vesicle trafficking > post-Golgi trafficking > vesicle tethering > HOPS/CORVET tethering complexes
